Guanine degradation in Pseudomonas putida KT2440

Class: Purine metabolism. Proteins placed by automatic annotation (unreviewed entries).

Sub-pathway: xanthine from guanine
Step 1 of 1: guanine deaminase (EC 3.5.4.3). Genes: guaD (PP_4281, Q88F18)
  guanine + H2O + H(+) = xanthine + NH4(+) [RHEA:14665]
